Peptidoglycan recycling in Iodidimonas gelatinilytica

Class: Cell wall biogenesis. Proteins placed by automatic annotation (unreviewed entries).

Member: anhydro-N-acetylmuramic acid kinase (EC 2.7.1.170). Genes: anmK (JCM17845_17660, A0A5A7MYS8)
  1,6-anhydro-N-acetyl-beta-muramate + ATP + H2O = N-acetyl-D-muramate 6-phosphate + ADP + H(+) [RHEA:24952]
